Organism: Glycine max
Source: MapMan bin assignment (PLAZA 5.0)

Component ILP1 (4):
LOC100804842, LOC100803160, LOC100795566, LOC100778522

Component STIPL (3):
- Glyma.18G031866
- LOC100781621 (septin and tuftelin-interacting protein 1 homolog 1)
- LOC100783256 (septin and tuftelin-interacting protein 1 homolog 1)

Helicase component Prp43 (3):
- LOC100819776 (probable pre-mRNA-splicing factor ATP-dependent RNA helicase DEAH2)
- LOC100807162 (probable pre-mRNA-splicing factor ATP-dependent RNA helicase DEAH2)
- LOC100817506 (probable pre-mRNA-splicing factor ATP-dependent RNA helicase DEAH2)

MapMan bin: RNA processing > pre-mRNA splicing > spliceosome assembly and disassembly > Intron-Lariat Spliceosome (ILS) complex
Identifier: 16.2.7.3
Parent bin: RNA processing > pre-mRNA splicing > spliceosome assembly and disassembly
Child terms with annotated genes: RNA processing > pre-mRNA splicing > spliceosome assembly and disassembly > Intron-Lariat Spliceosome (ILS) complex > component ILP1 (4); RNA processing > pre-mRNA splicing > spliceosome assembly and disassembly > Intron-Lariat Spliceosome (ILS) complex > component STIPL (3); RNA processing > pre-mRNA splicing > spliceosome assembly and disassembly > Intron-Lariat Spliceosome (ILS) complex > helicase component Prp43 (3)
